A KEGG organism pathway
Organism: Helicoverpa armigera (cotton bollworm) (Eukaryotes > Animals > Insects > Lepidoptera)
The steps and any description are KEGG's general ones. This genome's genes are matched to them by orthology.

## Reactions
(1R,2S)-Naphthalene 1,2-oxide => (1R)-Hydroxy-(2R)-glutathionyl-1,2-dihydronaphthalene. (1R,2S)-Naphthalene 1,2-oxide + Glutathione <=> (1R)-Hydroxy-(2R)-glutathionyl-1,2-dihydronaphthalene (R07002, EC 2.5.1.18). Catalysed by prostaglandin-H2 D-isomerase / glutathione transferase: 110373211, 110373300.
(1S,2R)-Naphthalene 1,2-oxide => (1R)-Glutathionyl-(2R)-hydroxy-1,2-dihydronaphthalene. (1S,2R)-Naphthalene 1,2-oxide + Glutathione <=> (1R)-Glutathionyl-(2R)-hydroxy-1,2-dihydronaphthalene (R07003, EC 2.5.1.18). Catalysed by prostaglandin-H2 D-isomerase / glutathione transferase: 110373211, 110373300.
(1S,2R)-Naphthalene 1,2-oxide => (1S)-Hydroxy-(2S)-glutathionyl-1,2-dihydronaphthalene. (1S,2R)-Naphthalene 1,2-oxide + Glutathione <=> (1S)-Hydroxy-(2S)-glutathionyl-1,2-dihydronaphthalene (R07004, EC 2.5.1.18). Catalysed by prostaglandin-H2 D-isomerase / glutathione transferase: 110373211, 110373300.
1-Nitronaphthalene-7,8-oxide => 1-Nitro-7-hydroxy-8-glutathionyl-7,8-dihydronaphthalene. 1-Nitronaphthalene-7,8-oxide + Glutathione <=> 1-Nitro-7-hydroxy-8-glutathionyl-7,8-dihydronaphthalene (R07023, EC 2.5.1.18). Catalysed by prostaglandin-H2 D-isomerase / glutathione transferase: 110373211, 110373300.
1-Nitronaphthalene-7,8-oxide => 1-Nitro-7-glutathionyl-8-hydroxy-7,8-dihydronaphthalene. 1-Nitronaphthalene-7,8-oxide + Glutathione <=> 1-Nitro-7-glutathionyl-8-hydroxy-7,8-dihydronaphthalene (R07024, EC 2.5.1.18). Catalysed by prostaglandin-H2 D-isomerase / glutathione transferase: 110373211, 110373300.
1-Nitronaphthalene-5,6-oxide => 1-Nitro-5-hydroxy-6-glutathionyl-5,6-dihydronaphthalene. 1-Nitronaphthalene-5,6-oxide + Glutathione <=> 1-Nitro-5-hydroxy-6-glutathionyl-5,6-dihydronaphthalene (R07025, EC 2.5.1.18). Catalysed by prostaglandin-H2 D-isomerase / glutathione transferase: 110373211, 110373300.
1-Nitronaphthalene-5,6-oxide => 1-Nitro-5-glutathionyl-6-hydroxy-5,6-dihydronaphthalene. 1-Nitronaphthalene-5,6-oxide + Glutathione <=> 1-Nitro-5-glutathionyl-6-hydroxy-5,6-dihydronaphthalene (R07026, EC 2.5.1.18). Catalysed by prostaglandin-H2 D-isomerase / glutathione transferase: 110373211, 110373300.
Bromobenzene-3,4-oxide => 3,4-Dihydro-3-hydroxy-4-S-glutathionyl bromobenzene. Bromobenzene-3,4-oxide + Glutathione <=> 3,4-Dihydro-3-hydroxy-4-S-glutathionyl bromobenzene (R07069, EC 2.5.1.18). Catalysed by prostaglandin-H2 D-isomerase / glutathione transferase: 110373211, 110373300.
Bromobenzene-2,3-oxide => 2,3-Dihydro-2-S-glutathionyl-3-hydroxy bromobenzene. Bromobenzene-2,3-oxide + Glutathione <=> 2,3-Dihydro-2-S-glutathionyl-3-hydroxy bromobenzene (R07070, EC 2.5.1.18). Catalysed by prostaglandin-H2 D-isomerase / glutathione transferase: 110373211, 110373300.
Benzo[a]pyrene-7,8-dihydrodiol => 7,8-Dihydro-7-hydroxy-8-S-glutathionyl-benzo[a]pyrene. Benzo[a]pyrene-7,8-dihydrodiol + Glutathione <=> 7,8-Dihydro-7-hydroxy-8-S-glutathionyl-benzo[a]pyrene + H2O (R07084, EC 2.5.1.18). Catalysed by prostaglandin-H2 D-isomerase / glutathione transferase: 110373211, 110373300.
Benzo[a]pyrene-4,5-oxide => 4,5-Dihydro-4-hydroxy-5-S-glutathionyl-benzo[a]pyrene. Benzo[a]pyrene-4,5-oxide + Glutathione <=> 4,5-Dihydro-4-hydroxy-5-S-glutathionyl-benzo[a]pyrene (R07083, EC 2.5.1.18). Catalysed by prostaglandin-H2 D-isomerase / glutathione transferase: 110373211, 110373300.
2,2-Dichloroacetaldehyde => S-(2,2-Dichloro-1-hydroxy)ethyl glutathione. 2,2-Dichloroacetaldehyde + Glutathione <=> S-(2,2-Dichloro-1-hydroxy)ethyl glutathione (R07091, EC 2.5.1.18). Catalysed by prostaglandin-H2 D-isomerase / glutathione transferase: 110373211, 110373300.
1,1-Dichloroethylene epoxide => 2-(S-Glutathionyl)acetyl chloride. 1,1-Dichloroethylene epoxide + Glutathione <=> 2-(S-Glutathionyl)acetyl chloride + Hydrochloric acid (R07092, EC 2.5.1.18). Catalysed by prostaglandin-H2 D-isomerase / glutathione transferase: 110373211, 110373300.
2-(S-Glutathionyl)acetyl chloride => 2-(S-Glutathionyl)acetyl glutathione. 2-(S-Glutathionyl)acetyl chloride + Glutathione <=> 2-(S-Glutathionyl)acetyl glutathione + Hydrochloric acid (R07094, EC 2.5.1.18). Catalysed by prostaglandin-H2 D-isomerase / glutathione transferase: 110373211, 110373300.
Chloroacetyl chloride => S-(2-Chloroacetyl)glutathione. Chloroacetyl chloride + Glutathione <=> S-(2-Chloroacetyl)glutathione + Hydrochloric acid (R07093, EC 2.5.1.18). Catalysed by prostaglandin-H2 D-isomerase / glutathione transferase: 110373211, 110373300.
Chloral hydrate => Trichloroethanol. Chloral hydrate + NADH + H+ <=> Trichloroethanol + NAD+ + H2O (R07105, EC 1.1.1.1). Catalysed by S-(hydroxymethyl)glutathione dehydrogenase / alcohol dehydrogenase: Fdh (110375565).
Trichloroethanol <=> Trichloroethanol glucuronide. Trichloroethanol + UDP-glucuronate <=> Trichloroethanol glucuronide + UDP (R07106, EC 2.4.1.17). Catalysed by glucuronosyltransferase: Ugt2 (110373493), UGT39B1 (110374776), 110376829, 110378150, 110380822, 110381618, 110382664, 110382749, 110382752, 110382754, 110382758, 110382762, 110384370, UGT43B1 (110384501), 126055421, 135116581.
Trichloroethene => S-(1,2-Dichlorovinyl)glutathione. Trichloroethene + Glutathione <=> S-(1,2-Dichlorovinyl)glutathione + Hydrochloric acid (R07100, EC 2.5.1.18). Catalysed by prostaglandin-H2 D-isomerase / glutathione transferase: 110373211, 110373300.
2-Bromoacetaldehyde => S-(Formylmethyl)glutathione. 2-Bromoacetaldehyde + Glutathione <=> S-(Formylmethyl)glutathione + Hydrobromic acid (R07116, EC 2.5.1.18). Catalysed by prostaglandin-H2 D-isomerase / glutathione transferase: 110373211, 110373300.
1,2-Dibromoethane => Glutathione episulfonium ion. 1,2-Dibromoethane + Glutathione + H+ <=> Glutathione episulfonium ion + 2 Hydrobromic acid (R07113, EC 2.5.1.18). Catalysed by prostaglandin-H2 D-isomerase / glutathione transferase: 110373211, 110373300.
Aflatoxin B1-exo-8,9-epoxide => Aflatoxin B1exo-8,9-epoxide-GSH. Aflatoxin B1-exo-8,9-epoxide + Glutathione <=> Aflatoxin B1exo-8,9-epoxide-GSH (R09409, EC 2.5.1.18). Catalysed by prostaglandin-H2 D-isomerase / glutathione transferase: 110373211, 110373300.
4-(N-Nitrosomethylamino)-1-(3-pyridyl)-1-butanone => 4-(Methylnitrosamino)-1-(3-pyridyl)-1-butanol. 4-(N-Nitrosomethylamino)-1-(3-pyridyl)-1-butanone + NADPH + H+ <=> 4-(Methylnitrosamino)-1-(3-pyridyl)-1-butanol + NADP+ (R09420, EC 1.1.1.184). Catalysed by carbonyl reductase 1: 110369634, 110371928, 110372428, 110372664, 110376991, 110381163.
Links 4-(Methylnitrosamino)-1-(3-pyridyl)-1-butanol and 4-(Methylnitrosamino)-1-(3-pyridyl)-1-butanol glucuronide. 4-(Methylnitrosamino)-1-(3-pyridyl)-1-butanol + UDP-glucuronate <=> 4-(Methylnitrosamino)-1-(3-pyridyl)-1-butanol glucuronide + UDP (R09426, EC 2.4.1.17). Catalysed by glucuronosyltransferase: Ugt2, UGT39B1, 110376829, 110378150, 110380822, 110381618, 110382664, 110382749, 110382752, 110382754, 110382758, 110382762, 110384370, UGT43B1, 126055421, 135116581.
Links 4-(Methylnitrosamino)-1-(3-pyridyl)-1-butanol and NNAL-N-glucuronide. 4-(Methylnitrosamino)-1-(3-pyridyl)-1-butanol + UDP-glucuronate <=> NNAL-N-glucuronide + UDP (R09427, EC 2.4.1.17). Catalysed by glucuronosyltransferase: Ugt2, UGT39B1, 110376829, 110378150, 110380822, 110381618, 110382664, 110382749, 110382752, 110382754, 110382758, 110382762, 110384370, UGT43B1, 126055421, 135116581.

The pathway described above: Metabolism of xenobiotics by cytochrome P450 - Helicoverpa armigera (cotton bollworm)
KEGG pathway haw00980
Class: Metabolism > Xenobiotics biodegradation and metabolism
